AMP biosynthesis via salvage pathway in Propithecus coquereli

Class: Purine metabolism. Proteins placed by automatic annotation (unreviewed entries).

Sub-pathway: AMP from adenine
Step 1 of 1: adenine phosphoribosyltransferase (EC 2.4.2.7). Genes: ENSPCOG00000011766.1 (A0A2K6EQC9)
  AMP + diphosphate = 5-phospho-alpha-D-ribose 1-diphosphate + adenine [RHEA:16609]
